EMBL GEMs Nocardia higoensis NBRC 100133: Folate biosynthesis
Organism: Nocardia higoensis NBRC 100133
3 reactions and 1 gene.
The model file names no subsystems; reactions are grouped by the subsystem or pathway that their identifiers have in BiGG, VMH, KEGG or MetaCyc, so a group may be only a fragment of its pathway.

1. Dihydroneopterin aldolase (DHNPA_1)
   Dihydroneopterin -> Glycolaldehyde + 2 Amino 4 hydroxy 6 hydroxymethyl 7 8 dihydropteridine  (cytosol)

2. Dihydropteroate synthase (DHPS)
   4-Aminobenzoate + 2 Amino 4 hydroxy 6 hydroxymethyl 7 8 dihydropteridine -> Dihydropteroate + H2O  (cytosol)
   Genes: WP_051028006.1

3. PABB, EC 2.6.1.85
   Chorismate + Ammonium -> 4-amino-4-deoxychorismate + H2O  (cytosol)